# DNA replication - Mycolicibacter minnesotensis
KEGG pathway mmin03030
Organism: Mycolicibacter minnesotensis (Prokaryotes > Bacteria > Actinomycetota > Mycolicibacter)
Derived from the reference map by orthology, which does not show that the pathway is active here.
Class: Genetic Information Processing > Replication and repair

## Genes
- MMIN_14460: DNA polymerase III subunit epsilon [K02342; EC 2.7.7.7]
- MMIN_33230: hypothetical protein [K02342; EC 2.7.7.7]
- dnaE1 (MMIN_37830): DNA-directed DNA polymerase [K02337; EC 2.7.7.7]
- MMIN_14610: DNA polymerase III subunit gamma/tau [K02343; EC 2.7.7.7]
- MMIN_13460: DNA polymerase [K02341; EC 2.7.7.7]
- MMIN_30950: hypothetical protein [K02340; EC 2.7.7.7]
- dnaN (MMIN_17560): DNA polymerase III subunit beta [K02338; EC 2.7.7.7]
- MMIN_17040: replicative DNA helicase [K02314; EC 5.6.2.3]
- dnaG (MMIN_31770): DNA primase [K02316; EC 2.7.7.101]
- ssb (MMIN_17070): single-stranded DNA-binding protein [K03111]
- MMIN_30250: single-stranded DNA-binding protein [K03111]
- rnhA (MMIN_09470): ribonuclease H [K03469; EC 3.1.26.4]
- MMIN_32670: bifunctional RNase H/acid phosphatase [K22316; EC 3.1.26.4, 3.1.3.73]
- rnhB (MMIN_03270): ribonuclease HII [K03470; EC 3.1.26.4]
- polA (MMIN_34230): DNA polymerase I [K02335; EC 2.7.7.7]
- ligA (MMIN_04360): DNA ligase A [K01972; EC 6.5.1.2]
